One subsystem of Gut microbiome atlas model msp_0565, a genome-scale metabolic model of unclassified Ruminococcaceae (metagenomic species pangenome msp_0565): 7 reactions.
The model file names no subsystems; reactions are grouped by the subsystem or pathway that their identifiers have in BiGG, VMH, KEGG or MetaCyc, so a group may be only a fragment of its pathway.

- NADH + H+ + 2-Oxobutyrate => NAD + 2-Hydroxybutyrate in the cytosol. 2-Hydroxybutyrate:NAD+ oxidoreductase (EC 1.1.1.27), no gene assigned.
- Glycerone-phosphate => Phosphate + H+ + 2-Oxopropanal in the cytosol. Glycerone-phosphate phospho-lyase (EC 4.2.3.3), no gene assigned.
- NADH + H+ + L-Lactaldehyde => NAD + 1,2-Propanediol in the cytosol. Propane-1,2-diol:NAD+ oxidoreductase (EC 1.1.1.77), no gene assigned.
- 2-Methylcitrate <=> H2O + cis-2-Methylaconitate in the cytosol. 2-Hydroxybutane-1,2,3-tricarboxylate hydro-lyase (EC 4.2.1.79), no gene assigned.
- CoA + 2-Oxobutyrate => Formate + Propionyl-CoA in the cytosol. Acetyl-CoA:formate C-acetyltransferase (EC 2.3.1.54), no gene assigned.
- Phosphate + H+ + Propionyl-CoA <=> CoA + Propionyl phosphate in the cytosol. acetyl-CoA:phosphate acetyltransferase (EC 2.3.1.8), no gene assigned.
- ADP + Propionyl phosphate => ATP + H+ + Propionate in the cytosol. ATP:acetate phosphotransferase (EC 2.7.2.1, 2.7.2.15), no gene assigned.

Subsystem: Propanoate metabolism